Pathway: Riboflavin metabolism - Lacticaseibacillus paracasei BL23
KEGG pathway lcb00740
Organism: Lacticaseibacillus paracasei BL23 (Prokaryotes > Bacteria > Bacilli > Lacticaseibacillus)
Derived from the reference map by orthology, which does not show that the pathway is active here.
Class: Metabolism > Metabolism of cofactors and vitamins

Reactions:
  Riboflavin => FMN. ATP + Riboflavin <=> ADP + FMN (R00549, EC 2.7.1.26). Catalysed by riboflavin kinase / FMN adenylyltransferase: ribC2 (LCABL_17820).
  FMN => FAD. ATP + FMN <=> Diphosphate + FAD (R00161, EC 2.7.7.2). Catalysed by riboflavin kinase / FMN adenylyltransferase: ribC2.
  FMN => Reduced FMN. Reduced FMN + NADP+ <=> FMN + NADPH + H+ (R05706, EC 1.5.1.38). Catalysed by FMN reductase (NADPH): nfrA (LCABL_20960).
  Dimethylallyl diphosphate => Dimethylallyl phosphate. Dimethylallyl diphosphate + H2O <=> Dimethylallyl phosphate + Orthophosphate (R12896, EC 3.6.1.-). Catalysed by ADP-ribose diphosphatase: nudF (LCABL_15170), nudF (LCABL_16600).
  Prenol => Dimethylallyl phosphate. Prenol + ATP <=> Dimethylallyl phosphate + ADP (R12897, EC 2.7.1.-). Catalysed by hydroxyethylthiazole kinase: thiM (LCABL_03150).
